Glyoxylate and dicarboxylate metabolism in Pseudonocardia autotrophica NRRL B 16064
Subsystem of EMBL GEMs Pseudonocardia autotrophica NRRL B 16064, a genome-scale metabolic model of Pseudonocardia autotrophica NRRL B 16064. It holds 3 reactions and 10 genes.
The model file names no subsystems; reactions are grouped by the subsystem or pathway that their identifiers have in BiGG, VMH, KEGG or MetaCyc, so a group may be only a fragment of its pathway.

- Glycolate + O2 -> Glyoxylate + Hydrogen peroxide in the cytosol. Glycolate oxidase (EC 1.1.3.15), encoded by WP_051737425.1 or WP_051737783.1 or WP_081924783.1 or (WP_037046847.1 and WP_037046850.1 and WP_081924189.1) or (WP_037046847.1 and WP_037051602.1 and WP_081924189.1).
- Glyoxylate + H2O + NAD+ -> 2 H+ + NADH + Oxalate in the cytosol. Glyoxylate oxidase, encoded by WP_037039855.1 or WP_037045255.1.
- Glycine + H2O + O2 -> Glyoxylate + Hydrogen peroxide + Ammonium in the cytosol. Glycine oxidase (EC 1.4.3.19, 1.4.3.3), encoded by WP_081924333.1.